Organism: Streptomyces indicus. Proteins placed by automatic annotation (unreviewed entries).

Sub-pathway: (S)-ureidoglycolate from allantoate (aminidohydrolase route)
Step 1 of 1: allantoicase (EC 3.5.3.4). Genes: alc (SAMN05421806_1011153, A0A1G8UZC4)
  allantoate + H2O = (S)-ureidoglycolate + urea [RHEA:11016]

Pathway: (S)-allantoin degradation (nitrogen metabolism) in Streptomyces indicus.
